chitin degradation III (carnivorous plants)

Organism: Citrus sinensis
Source: SweetorangeCyc enzyme list, placed on PMN pathways by enzyme name (computationally predicted pathway/genome database)

Reaction steps:
1. chitin + H2O => 2 chitodextrin (EC 3.2.1.14; 3.2.1.14-RXN)
   enzyme: endochitinase, encoded by ORANGE1.1G032197M.G, ORANGE1.1G045378M.G, ORANGE1.1G046094M.G, ORANGE1.1G026315M.G, ORANGE1.1G046015M.G, ORANGE1.1G035598M.G, ORANGE1.1G024628M.G, ORANGE1.1G036029M.G, ORANGE1.1G043511M.G, ORANGE1.1G048651M.G, ORANGE1.1G035991M.G, ORANGE1.1G042934M.G, ORANGE1.1G011487M.G, ORANGE1.1G021511M.G, ORANGE1.1G041898M.G, ORANGE1.1G044801M.G, ORANGE1.1G003932M.G, ORANGE1.1G030642M.G, ORANGE1.1G043794M.G, ORANGE1.1G023873M.G, ORANGE1.1G026928M.G, ORANGE1.1G032636M.G, ORANGE1.1G033376M.G, ORANGE1.1G037639M.G, ORANGE1.1G040415M.G, ORANGE1.1G041217M.G, ORANGE1.1G020187M.G, ORANGE1.1G043488M.G, ORANGE1.1G009209M.G, ORANGE1.1G012216M.G, ORANGE1.1G035910M.G, ORANGE1.1G040722M.G

Genes (32): ORANGE1.1G032197M.G, ORANGE1.1G045378M.G, ORANGE1.1G046094M.G, ORANGE1.1G026315M.G, ORANGE1.1G046015M.G, ORANGE1.1G035598M.G, ORANGE1.1G024628M.G, ORANGE1.1G036029M.G, ORANGE1.1G043511M.G, ORANGE1.1G048651M.G, ORANGE1.1G035991M.G, ORANGE1.1G042934M.G, ORANGE1.1G011487M.G, ORANGE1.1G021511M.G, ORANGE1.1G041898M.G, ORANGE1.1G044801M.G, ORANGE1.1G003932M.G, ORANGE1.1G030642M.G, ORANGE1.1G043794M.G, ORANGE1.1G023873M.G, ORANGE1.1G026928M.G, ORANGE1.1G032636M.G, ORANGE1.1G033376M.G, ORANGE1.1G037639M.G, ORANGE1.1G040415M.G, ORANGE1.1G041217M.G, ORANGE1.1G020187M.G, ORANGE1.1G043488M.G, ORANGE1.1G009209M.G, ORANGE1.1G012216M.G, ORANGE1.1G035910M.G, ORANGE1.1G040722M.G

Identifier: PWY-6814
Pathway class: Chitin Degradation
Evidence in the reference record: computational

Summary (from the reference record of this pathway):
A few plants have specialized their physiology to consume and digest insects as a source of nutrients [PMID 20009546]. There are several species of such carnivorous plants, Nepenthes popularly known as the pitcher plant is one such plant. The pitchers are specialized morphological adaptations geared to trap, retain and digest insects [PMID 21135573]. The pitcher contains fluids rich in digestive enzymes and is highly acidic. Studies have shown that, when a prey is trapped, the pH in the picther fluid drops. This is considered a significant step for digestion and absorption of prey-derived nutrients. The lowering of pH or acidification is brought about by proton-pumps. In this study [PMID 11525511], three kinds of pumps were identified which are spatially distributed in the pitchers. Plasma-membrane (PM) H+-ATPase gene, NaPHA3, was considerably higher in the pitchers followed by the putative vacuolar H+-ATPase gene, NaVHA1, or the putative vacuolar H+-pyrophosphatase gene, NaV-HP1. Expression analysis showed that PM H+-ATPase gene, Na-PHA1, was seen in the head cells of digestive glands in the lower part of pitchers, where proton extrusion may occur [PMID 11525511]. Several other enzymes are reported in the pitcher fluids such as beta-D-xylosidase, beta-1,3-glucanase and chitinases. The exact sequence of biochemical digestion of prey is yet to be elucidated, here we have shown a metabolic cluster of reactions that have been characterized so far: a) proton pumps, and b) chitinases from pitchers of Nepenthes [PMID 18183948]. The chitinases are essential for the degradation of the hard chitin exteriors of the insect preys.
